Ctso
Organism: Rattus norvegicus (translated from human by orthology)
Identifier: A0A8I6APT4

Regulation collected from pathway and interaction resources:
A0A0G2JSI8 regulates transcription of Ctso [HTRIdb; PMID 20610535]
Binding partners, no direction known: Creb1 [KEGG]; Fos [KEGG]; Nfatc1 [KEGG]